Organism: Rhizophagus irregularis DAOM 181602=DAOM 197198. Proteins placed by automatic annotation (unreviewed entries).

Sub-pathway: dimethylallyl diphosphate from isopentenyl diphosphate
Step 1 of 1: isopentenyl-diphosphate Delta-isomerase (EC 5.3.3.2). Genes: GLOIN_2v1470965 (A0A2H5R0F6)
  isopentenyl diphosphate = dimethylallyl diphosphate [RHEA:23284]

Pathway: dimethylallyl diphosphate biosynthesis (isoprenoid biosynthesis) in Rhizophagus irregularis DAOM 181602=DAOM 197198.
